# Citrate Lyase Activation (SMP0489206)

Organism: Plesiomonas shigelloides 302-73
Category: Metabolite Pathway / Metabolic
Propagated by homology from SMP0002087

## Description
The citrate lyase activation starts with a 3-dephospho-CoA reacting with ATP and a hydrogen ion through a triphosphoribosyl-dephospho-CoA synthase resulting in a adenine and a 2'-(5'-triphospho-alpha-D-ribosyl)-3'-dephospho-CoA. The latter compound in turn reacts with with a citrate lyase acyl-carrier protein through a apo-citrate lyase phosphoribosyl-dephospho-CoA transferase resulting in the release of a pyrophosphate and a hydrogen ion and a holo citrate lyase acyl-carrier protein.This protein complex can either react with a hydrogen ion and a acetate resulting in the release of a water and an acetyl-holo citrate lyase acyl-carrier protein. The holo acyl-carrier protein creacts with an ATP and an acetate through a citrate lyase synthase resulting in the release of an AMP, a pyrophosphate and an acetyl-holo citrate lyase acyl-ccarrier protein. The holo citrate lyase acyl-carrier protein can also interact with an S-acetyl phosphopantethiene resulting in the release of a 4-phosphopantethiene and an acetyl-holo citrate lyase acyl-carrier protein.

## Reactions among these elements
1. 4'-phosphopantetheine + Adenosine triphosphate + Hydrogen Ion => Pyrophosphate + Dephospho-CoA; enzyme: phosphopantetheine adenylyltransferase

## Proteins
Acetylornithine/succinyldiaminopimelate aminotransferase; Phosphopantetheine adenylyltransferase

## Genes in the diagram
argD, PLESHI_09844, coaD

## Compounds and other labels in the diagram
2'-(5-Triphosphoribosyl)-3'-dephospho-CoA; 4'-phosphopantetheine; [a holo citrate lyase acyl-carrier protein];  [an apo citrate-lyase acyl-carrier protein]; Acetic acid; Adenine; Adenosine monophosphate; Adenosine triphosphate; an acetyl-[holo citrate lyase acyl-carrier protein]; Dephospho-CoA; Hydrogen Ion; Protein; Pyrophosphate; S-acetyl phosphopantetheine; Water